Organism: Desulfocucumis palustris. Proteins placed by automatic annotation (unreviewed entries).

Member: starch synthase (EC 2.4.1.21). Genes: glgA (DCCM_3206, A0A2L2XDJ2)
  [(1->4)-alpha-D-glucosyl](n) + ADP-alpha-D-glucose = [(1->4)-alpha-D-glucosyl](n+1) + ADP + H(+) [RHEA:18189]

Pathway: glycogen biosynthesis (glycan biosynthesis) in Desulfocucumis palustris.
